# Inflammatory bowel disease - Desmodus rotundus (common vampire bat)
KEGG pathway dro05321
Organism: Desmodus rotundus (common vampire bat) (Eukaryotes > Animals > Mammals > Chiroptera)
Genes are placed on KEGG's reference pathway by orthology. The organism may not use every step.
Class: Human Diseases > Immune disease

Inflammatory bowel disease (IBD), which includes Crohn disease (CD) and ulcerative colitis (UC), is characterized by chronic inflammation of the gastrointestinal tract due to environmental and genetic factors, infectious microbes, and the dysregulated immune system. Although many environmental factors (for example, geographic locations, smoking, etc.) affect the development of IBD, the most crucial might be the luminal (external) environment of the epithelial cells. There are pathogens that are found in increasing frequency in IBD. The microbial components such as flagellin, peptidoglycan, and lipopolysaccharide are recognized by receptors such as toll-like receptors (TLRs) and nucleotide-binding oligomerization domain (NOD) proteins, and also by antigen-presenting cells (APCs) in genetically susceptible host. The TLR recognition triggers the activation of NF-kappaB, leading to an inflammatory response. APC-expressed gene NOD2 has been associated with Crohn disease. In case of mutations of NOD2, negative regulation of IL-12 production is reduced with the stimulation of muramyl dipeptide (MDP), leading to CD. In addition, the APC mediates the differentiation of naive T cells into effector T cells (Th1, Th17, Th2) and natural killer T (NKT) cells. Th1 and Th17 cells produce high levels of IFN-gamma and IL-17, -22, respectively, both of which promote CD. In contrast, Th2 cells produce IL-4, -5, -10, which together with IL-13 from NKT induce UC.

## Interactions and regulation (reference wiring, genes placed by orthology)
* TLR5 activates NFKB1/RELA.
* NFKB1/RELA induces expression of TNF.
* TLR2 activates NFKB1/RELA.
* TLR4 activates NFKB1/RELA.
* IFNG activates IFNGR1/IFNGR2.
* IFNGR1/IFNGR2 activates STAT1.
* STAT1 induces expression of TBX21.
* TBX21 inhibits and induces expression of IL4 and IL5.
* TBX21 induces expression of IL12RB2.
* IL12RB2 activates STAT4.
* IL12RB2 indirectly induces expression of IL18R1/IL18RAP.
* STAT4 induces expression of IL2.
* IL18R1/IL18RAP indirectly activates JUN and NFKB1/RELA.
* JUN induces expression of IFNG.
* NFKB1/RELA induces expression of IFNG.
* IL18 activates IL18R1/IL18RAP.
* NFKB1/RELA induces expression of IL12A/IL12B.
* IL12A/IL12B activates IL12RB2 and IL12RB1.
* IL12RB1 activates STAT4.
* IL12RB1 indirectly induces expression of IL18R1/IL18RAP.
* TGFB1/TGFB2/TGFB3 indirectly activates SMAD2.
* IL6 indirectly activates STAT3.
* STAT3 induces expression of IL21.
* IL21 activates IL21R.
* IL21R activates STAT3.
* STAT3 indirectly activates IL23R.
* IL23R activates STAT3.
* STAT3 induces expression of RORC and RORA.
* RORA induces expression of IL17A/IL17F and IL22.
* RORC induces expression of IL17A/IL17F and IL22.
* FOXP3 inhibits RORC.
* IL23A activates IL23R and IL12RB1.
* IL12RB1 activates STAT3.
* IL4 activates IL4R/112304724 [IL4R] and IL2RG.
* IL2RG activates STAT6.
* STAT6 induces expression of GATA3 and IL10.
* GATA3 indirectly induces expression of IL4.
* GATA3 induces expression of IL5 and IL13.
* GATA3 indirectly inhibits IFNG.
* IL4R/112304724 [IL4R] activates STAT6.
* MAF induces expression of IL4.
* NFATC1 induces expression of IL4.
* TGFB1/TGFB2/TGFB3 indirectly activates FOXP3.

## Genes
* NFKB1 (112317867): nuclear factor NF-kappa-B p105 subunit isoform X1 [K02580]
* TNF (112302067): tumor necrosis factor isoform X1 [K03156]
* IL1A (112303128): interleukin-1 alpha [K04383]
* NFATC1 (112322654): nuclear factor of activated T-cells, cytoplasmic 1 [K04446]
* JUN (112314642): LOW QUALITY PROTEIN: transcription factor AP-1 [K04448]
* SMAD2 (112322688): mothers against decapentaplegic homolog 2 isoform X1 [K04500]
* IL1B (112302944): interleukin-1 beta [K04519]
* IFNG (112319176): interferon gamma [K04687]
* STAT3 (112298562): signal transducer and activator of transcription 3 isoform X1 [K04692]
* RELA (112317202): transcription factor p65 [K04735]
* IL12RB1 (112305028): interleukin-12 receptor subunit beta-1 [K05063]
* IL12RB2 (112309047): interleukin 12 receptor beta-2 [K05064]
* IL23R (112309383): interleukin 23 receptor [K05065]
* IL2RG (112300079): cytokine receptor common subunit gamma [K05070]
* 112304724: interleukin-4 receptor subunit alpha-like [K05071]
* IL4R (112304842): interleukin-4 receptor subunit alpha [K05071]
* IL21R (112304897): interleukin-21 receptor [K05075]
* IFNGR1 (112297082): interferon gamma receptor 1 [K05132]
* IFNGR2 (112308734): interferon gamma receptor 2 [K05133]
* IL18R1 (112315214): interleukin-18 receptor 1 isoform X1 [K05173]
* IL18RAP (112315203): interleukin-18 receptor accessory protein [K05174]
* IL6 (112306851): interleukin-6 [K05405]
* IL12A (112304655): interleukin-12 subunit alpha [K05406]
* IL12B (112319648): interleukin-12 subunit beta [K05425]
* IL23A (112318951): interleukin 23 subunit alpha [K05426]
* IL5 (112318060): LOW QUALITY PROTEIN: interleukin-5 [K05428]
* IL2 (112312503): interleukin-2 [K05429]
* IL4 (112318159): interleukin-4 [K05430]
* IL21 (112312207): interleukin 21 [K05434]
* IL13 (112318059): interleukin 13 [K05435]
* IL10 (112315005): interleukin-10 [K05443]
* IL22 (112319158): interleukin 22 [K05445]
* IL18 (112314192): interleukin-18 [K05482]
* IL17A (112302173): interleukin-17A [K05489]
* IL17F (112302398): interleukin 17F [K05494]
* 112302159: DLA class II histocompatibility antigen, DR-1 beta chain-like [K06752]
* 112302160: SLA class II histocompatibility antigen, DQ haplotype D alpha chain-like [K06752]
* 112302240: HLA class II histocompatibility antigen, DM beta chain isoform X1 [K06752]
* 112302328: HLA class II histocompatibility antigen, DR alpha chain [K06752]
* 112302354: HLA class II histocompatibility antigen, DM alpha chain [K06752]
* RORA (112311206): RAR-related orphan receptor alpha [K08532]
* RORC (112318335): RAR-related orphan receptor gamma [K08534]
* MAF (112300592): transcription factor Maf [K09035]
* TLR2 (112312607): toll-like receptor 2 [K10159]
* TLR4 (112306266): toll-like receptor 4 isoform X1 [K10160]
* FOXP3 (112322442): forkhead box P3 [K10163]
* NOD2 (112296773): nucleotide-binding oligomerization domain-containing protein 2 [K10165]
* TBX21 (112316477): T-box protein 21 [K10166]
* TLR5 (112318779): toll-like receptor 5 [K10168]
* STAT1 (112307780): signal transducer and activator of transcription 1-alpha/beta isoform X1 [K11220]
* STAT4 (112307984): signal transducer and activator of transcription 4 [K11222]
* STAT6 (112319070): signal transducer and activator of transcription 6 [K11225]
* TGFB1 (112320009): transforming growth factor beta-1 [K13375]
* TGFB2 (112318906): transforming growth factor beta-2 isoform X1 [K13376]
* TGFB3 (112311221): transforming growth factor beta-3 [K13377]
* GATA3 (112322761): GATA-binding protein 3 [K17895]
